L-methionine biosynthesis via salvage pathway in Iocasia frigidifontis

Class: Amino-acid biosynthesis. Proteins placed by automatic annotation (unreviewed entries).

Sub-pathway: S-methyl-5-thio-alpha-D-ribose 1-phosphate from S-methyl-5'-thioadenosine (hydrolase route)
Step 2 of 2: S-methyl-5-thioribose kinase (EC 2.7.1.100). Genes: mtnK (GM661_11960, A0A8A7KKK5)
  5-(methylsulfanyl)-D-ribose + ATP = 5-(methylsulfanyl)-alpha-D-ribose 1-phosphate + ADP + H(+) [RHEA:22312]

Sub-pathway: L-methionine from S-methyl-5-thio-alpha-D-ribose 1-phosphate
Step 1 of 6: S-methyl-5-thioribose-1-phosphate isomerase (EC 5.3.1.23). Genes: mtnA (GM661_11975, A0A8A7KME3)
  5-(methylsulfanyl)-alpha-D-ribose 1-phosphate = 5-(methylsulfanyl)-D-ribulose 1-phosphate [RHEA:19989]
